Organism: Candidatus Enterococcus wittei. Proteins placed by automatic annotation (unreviewed entries).

Sub-pathway: XMP from IMP
Step 1 of 1: IMP dehydrogenase (EC 1.1.1.205). Genes: guaB (A5844_000874, A0A242JZA1)
  IMP + NAD(+) + H2O = XMP + NADH + H(+) [RHEA:11708]

Pathway: XMP biosynthesis via de novo pathway (purine metabolism) in Candidatus Enterococcus wittei.
